One subsystem of AGORA2 Bacillus licheniformis ERR2230161, a genome-scale metabolic model of Bacillus licheniformis ERR2230161, version 2.01: 14 reactions and 14 genes.

reaction | equation | compartment | EC | gene rule | PMID
5aizc decarboxylase | 5-amino-1-(5-phospho-D-ribosyl)imidazole-4-carboxylate + H+ -> 5-amino-1-(5-phospho-D-ribosyl)imidazole + CO2 | cytosol | 4.1.1.21 | (ERR2230161.contigs.RAST.CDS.1171 and ERR2230161.contigs.RAST.CDS.1172) or ERR2230161.contigs.RAST.CDS.1172 or ERR2230161.contigs.RAST.CDS.1171 | -
adenosine hydrolase | Adenosine + H2O -> Adenine + D-ribose | cytosol | 3.2.2.8 | ERR2230161.contigs.RAST.CDS.1219 | -
Purine-Nucleoside Phosphorylase (Deoxyadenosine) | 2-deoxyadenosine + phosphate <-> 2-Deoxy-D-ribose 1-phosphate + Adenine | cytosol | 2.4.2.1 | ERR2230161.contigs.RAST.CDS.474 or ERR2230161.contigs.RAST.CDS.671 or ERR2230161.contigs.RAST.CDS.2037 | -
Purine-Nucleoside Phosphorylase (Deoxyguanosine) | Deoxyguanosine + phosphate <-> 2-Deoxy-D-ribose 1-phosphate + Guanine | cytosol | 2.4.2.1, 2.4.2.4 | ERR2230161.contigs.RAST.CDS.2037 or ERR2230161.contigs.RAST.CDS.671 or ERR2230161.contigs.RAST.CDS.474 | -
Purine-Nucleoside Phosphorylase (Deoxyinosine) | Deoxyinosine + phosphate <-> 2-Deoxy-D-ribose 1-phosphate + Hypoxanthine | cytosol | 2.4.2.1, 2.4.2.4 | ERR2230161.contigs.RAST.CDS.2037 or ERR2230161.contigs.RAST.CDS.671 or ERR2230161.contigs.RAST.CDS.474 | -
Purine-Nucleoside Phosphorylase (Inosine) | Inosine + phosphate <-> Hypoxanthine + alpha-D-Ribose 1-phosphate | cytosol | 2.4.2.1, 2.4.2.15 | ERR2230161.contigs.RAST.CDS.2037 or ERR2230161.contigs.RAST.CDS.671 or ERR2230161.contigs.RAST.CDS.474 | -
Purine-Nucleoside Phosphorylase (Guanosine) | Guanosine + phosphate <-> Guanine + alpha-D-Ribose 1-phosphate | cytosol | 2.4.2.1, 2.4.2.15 | ERR2230161.contigs.RAST.CDS.2037 or ERR2230161.contigs.RAST.CDS.671 or ERR2230161.contigs.RAST.CDS.474 | -
Guanine Deaminase | Guanine + H2O + H+ -> Ammonium + Xanthine | cytosol | 3.5.4.3 | ERR2230161.contigs.RAST.CDS.3052 | -
xanthine phosphoribosyltransferase | 5-Phospho-alpha-D-ribose 1-diphosphate + Xanthine -> Diphosphate + Xanthosine 5-phosphate | cytosol | 2.4.2.22, 2.4.2.8 | ERR2230161.contigs.RAST.CDS.308 or ERR2230161.contigs.RAST.CDS.2110 | -
Xanthine:NAD+ Oxidoreductase | H2O + NAD+ + Xanthine -> H+ + NADH + Urate | cytosol | 1.17.1.4 | unknown genes and ERR2230161.contigs.RAST.CDS.817 | -
allantoinase | Allantoin + H2O -> allantoate + H+ | cytosol | 3.5.2.5 | ERR2230161.contigs.RAST.CDS.2738 | -
5-Nucleotidase (IMP) | H2O + IMP -> Inosine + phosphate | cytosol | 3.1.3.5, 3.1.3.99 | ERR2230161.contigs.RAST.CDS.399 or ERR2230161.contigs.RAST.CDS.1853 | -
ureidoglycolate dehydrogenase | NAD+ + (-)-Ureidoglycolate -> H+ + NADH + Oxalureate | cytosol | 1.1.1.154 | ERR2230161.contigs.RAST.CDS.2742 | -
(S)-urdglyc[c]:nad[c]P+ oxidoreductase | NADP+ + (-)-Ureidoglycolate <-> H+ + NADPH + Oxalureate | cytosol | 1.1.1.154 | ERR2230161.contigs.RAST.CDS.2742 | -

Genes: ERR2230161.contigs.RAST.CDS.1171, ERR2230161.contigs.RAST.CDS.1172, ERR2230161.contigs.RAST.CDS.1219, ERR2230161.contigs.RAST.CDS.2738, ERR2230161.contigs.RAST.CDS.3052, ERR2230161.contigs.RAST.CDS.399, ERR2230161.contigs.RAST.CDS.1853, ERR2230161.contigs.RAST.CDS.474, ERR2230161.contigs.RAST.CDS.671, ERR2230161.contigs.RAST.CDS.2037, ERR2230161.contigs.RAST.CDS.2742, ERR2230161.contigs.RAST.CDS.308, ERR2230161.contigs.RAST.CDS.2110, ERR2230161.contigs.RAST.CDS.817

Subsystem: Purine catabolism